Phenylalanine metabolism - Herbaspirillum sp. meg3
KEGG pathway hee00360
Organism: Herbaspirillum sp. meg3 (Prokaryotes > Bacteria > Betaproteobacteria > Herbaspirillum)
Projected from a reference pathway through KEGG orthologs, so not all of it need apply to this organism.
Class: Metabolism > Amino acid metabolism

Reactions
  2-Hydroxy-2,4-pentadienoate => 4-Hydroxy-2-oxopentanoate. 2-Hydroxy-2,4-pentadienoate + H2O <=> 4-Hydroxy-2-oxopentanoate (R02601, EC 4.2.1.80). Catalysed by 2-keto-4-pentenoate hydratase: hmeg3_19555.
  4-Hydroxy-2-oxopentanoate => Acetaldehyde. Acetaldehyde + Pyruvate <=> 4-Hydroxy-2-oxopentanoate (R00750, EC 4.1.3.39). Catalysed by 4-hydroxy 2-oxovalerate aldolase: dmpG (hmeg3_19565).
  Acetaldehyde <=> Acetyl-CoA. Acetaldehyde + CoA + NAD+ <=> Acetyl-CoA + NADH + H+ (R00228, EC 1.2.1.10). Catalysed by acetaldehyde dehydrogenase: hmeg3_19560.
  Phenylacetic acid => Phenylacetyl-CoA. ATP + Phenylacetic acid + CoA <=> AMP + Diphosphate + Phenylacetyl-CoA (R02539, EC 6.2.1.30). Catalysed by phenylacetate-CoA ligase: hmeg3_20955.
  5-Carboxy-2-pentenoyl-CoA => (3S)-3-Hydroxyadipyl-CoA. 5-Carboxy-2-pentenoyl-CoA + H2O <=> (3S)-3-Hydroxyadipyl-CoA (R06942, EC 4.2.1.17). Catalysed by enoyl-CoA hydratase: hmeg3_04480.
  Phenylpyruvate <=> L-Phenylalanine. L-Phenylalanine + 2-Oxoglutarate <=> Phenylpyruvate + L-Glutamate (R00694, EC 2.6.1.1, 2.6.1.57, 2.6.1.9). Catalysed by aspartate aminotransferase: hmeg3_23520; histidinol-phosphate aminotransferase: hmeg3_00500, hmeg3_03490, hmeg3_17985; aromatic-amino-acid transaminase: hmeg3_08060.
  D-Phenylalanine => Phenylpyruvate. D-Phenylalanine + H2O + Quinone <=> Phenylpyruvate + Ammonia + Hydroquinone (R01374, EC 1.4.5.1). Catalysed by D-amino-acid dehydrogenase: hmeg3_00070, hmeg3_10610, hmeg3_14200, hmeg3_16540, hmeg3_17615, hmeg3_22120.
  Phenylpyruvate => 2-Hydroxyphenylacetate. Phenylpyruvate + Oxygen <=> 2-Hydroxyphenylacetate + CO2 (R01372, EC 1.13.11.27). Catalysed by 4-hydroxyphenylpyruvate dioxygenase: hppD (hmeg3_14230).
  D-Phenylalanine <=> Phenylpyruvate. D-Phenylalanine + 2-Oxoglutarate <=> Phenylpyruvate + D-Glutamate (R01582, EC 2.6.1.21). Catalysed by D-alanine transaminase: hmeg3_24105.
  2-Phenylacetamide => Phenylacetic acid. 2-Phenylacetamide + H2O <=> Phenylacetic acid + Ammonia (R02540, EC 3.5.1.4). Catalysed by amidase: hmeg3_00455, amiE (hmeg3_01485), hmeg3_03705, hmeg3_05990.
  L-Phenylalanine => N-Acetyl-L-phenylalanine. Acetyl-CoA + L-Phenylalanine <=> CoA + N-Acetyl-L-phenylalanine (R00693, EC 2.3.1.53). Catalysed by L-phenylalanine/L-methionine N-acetyltransferase: hmeg3_04390.
  L-Phenylalanine => 2-Phenylacetamide. L-Phenylalanine + Oxygen <=> 2-Phenylacetamide + CO2 (R00698, EC 1.11.1.21). Catalysed by catalase-peroxidase: katG (hmeg3_22375).
  L-Phenylalanine => Phenethylamine. L-Phenylalanine <=> Phenethylamine + CO2 (R00699, EC 4.1.1.28). Catalysed by aromatic-L-amino-acid/L-tryptophan decarboxylase: hmeg3_01540.
  L-Phenylalanine => L-Tyrosine. Tetrahydrobiopterin + L-Phenylalanine + Oxygen <=> Dihydrobiopterin + L-Tyrosine + H2O (R01795, EC 1.14.16.1). Catalysed by phenylalanine-4-hydroxylase: hmeg3_02925.
